(S)-allantoin degradation in Photobacterium profundum SS9

Class: Nitrogen metabolism. Proteins placed by automatic annotation (unreviewed entries).

Member: ureidoglycolate lyase (EC 4.3.2.3). Genes: allA (PBPRA2260, Q6LPY0)
  (S)-ureidoglycolate = urea + glyoxylate [RHEA:11304]
